Assembly of pre-replication complex

Organism: Capsicum annuum
Source: Plant Reactome R-CAN-9640882

Inferred computationally, by protein orthology, from the curated rice pathway; names of forms and residue numbers follow that pathway's proteins.

Part of: G1/S transition

Steps:

Reaction 1: Binding of ORC at replication origin
ATP + ORC1-6 + origin of replication => Origin of replication:ORC1-6
Takes place in: nucleoplasm
Where:
  ORC1-6 = complex of T459_31671, T459_17994, T459_21413, T459_26747, T459_21816, LOC107846874
  Origin of replication:ORC1-6 = complex of ORC1-6, origin of replication

Participating genes (6): LOC107846874, T459_17994, T459_21413, T459_21816, T459_26747, T459_31671